Organism: Lolium perenne
Source: MapMan bin assignment (PLAZA 5.0)

Fatty acyl omega-hydroxylase (3):
V3.Lp_chr3_0G20844, V3.Lp_chr6_0G13132, V3.Lp_scaffold_6599G2

Fatty acyl in-chain hydroxylase (1):
V3.Lp_chr2_0G15244

Very-long-chain fatty acyl omega-hydroxylase (1):
V3.Lp_chr1_0G8788

Omega-hydroxy fatty acyl dehydrogenase (2):
V3.Lp_chr5_0G11790, V3.Lp_chr7_0.1G5940

Monoacylglyceryl ester monomer biosynthesis (2):
V3.Lp_chr3_0G20846, V3.Lp_chr1_0G15060

Acyl-reduction pathway (15):
V3.Lp_chr3_0G15122, V3.Lp_chr3_0G5874, V3.Lp_chr4_0G11282, V3.Lp_chr3_0G6040, V3.Lp_chr7_0.1G4928, V3.Lp_chr3_0G19756, V3.Lp_chr5_0G18542, V3.Lp_chr7_0.1G4598, V3.Lp_chr3_0G15106, V3.Lp_chr5_0G18820, V3.Lp_chr5_0G18552, V3.Lp_chr3_0G14796, V3.Lp_chr1_0G428, V3.Lp_chr2_0G20, V3.Lp_chr3_0G25856

Alkane-forming pathway (12):
V3.Lp_chr3_0G26396, V3.Lp_chr6_0G5344, V3.Lp_chr5_0G6460, V3.Lp_chr6_0G12642, V3.Lp_chr1_0G9932, V3.Lp_chr5_0G13244, V3.Lp_chr6_0G19808, V3.Lp_chr6_0G12040, V3.Lp_chr1_0G752, V3.Lp_chr7_0.1G11826, V3.Lp_chr1_0G8306, V3.Lp_chr2_0G17828

MapMan bin: Cell wall organisation > cutin and suberin > cuticular lipid formation
Identifier: 21.9.1
Parent bin: Cell wall organisation > cutin and suberin
Child terms with annotated genes: Cell wall organisation > cutin and suberin > cuticular lipid formation > fatty acyl omega-hydroxylase (CYP86A) (3); Cell wall organisation > cutin and suberin > cuticular lipid formation > fatty acyl in-chain hydroxylase (1); Cell wall organisation > cutin and suberin > cuticular lipid formation > very-long-chain fatty acyl omega-hydroxylase (CYP86B) (1); Cell wall organisation > cutin and suberin > cuticular lipid formation > omega-hydroxy fatty acyl dehydrogenase (2); Cell wall organisation > cutin and suberin > cuticular lipid formation > monoacylglyceryl ester monomer biosynthesis (2); Cell wall organisation > cutin and suberin > cuticular lipid formation > acyl-reduction pathway (15); Cell wall organisation > cutin and suberin > cuticular lipid formation > alkane-forming pathway (12)
